Organism: Glycine max
Source: PlantRegMap
Method: promoter scan with the factor's binding motif, no further support

Genes with the motif in their promoter (749):
Glyma.13G240100, Glyma.10G176400, Glyma.13G280900, Glyma.09G040300, Glyma.07G006300, Glyma.04G090200, Glyma.08G008400, Glyma.14G132700, Glyma.09G235300, Glyma.09G103200, Glyma.14G176700, Glyma.07G109800, Glyma.15G097700, Glyma.06G246800, Glyma.09G132300, Glyma.15G251600, Glyma.07G140700, Glyma.10G020900, Glyma.19G118700, Glyma.13G337200, Glyma.19G232500, Glyma.02G040600, Glyma.08G328700, Glyma.03G117100, Glyma.19G163900,
Glyma.12G169100, Glyma.16G095000, Glyma.19G111700, Glyma.05G104200, Glyma.19G253800, Glyma.20G009800, Glyma.11G195900, Glyma.14G137100, Glyma.17G115900, Glyma.20G243200, Glyma.03G103000, Glyma.11G104700, Glyma.08G060300, Glyma.19G211700, Glyma.14G149300, Glyma.14G211000, Glyma.07G259100, Glyma.14G223600, Glyma.09G221000, Glyma.06G215900, Glyma.11G012000, Glyma.09G192800, Glyma.16G027000, Glyma.07G031800, Glyma.07G268300,
Glyma.19G069900, Glyma.09G125800, Glyma.13G122600, Glyma.02G109400, Glyma.09G167800, Glyma.18G236700, Glyma.20G107000, Glyma.15G052300, Glyma.15G275900, Glyma.09G093500, Glyma.12G117900, Glyma.18G024600, Glyma.17G004800, Glyma.19G243800, Glyma.13G303600, Glyma.17G187800, Glyma.12G101000, Glyma.12G151700, Glyma.15G211900, Glyma.12G038700, Glyma.16G026600, Glyma.04G014500, Glyma.17G006900, Glyma.14G171000, Glyma.08G268400,
Glyma.02G299800, Glyma.02G273800, Glyma.08G278500, Glyma.05G054600, Glyma.13G024800, Glyma.18G259500, Glyma.08G091500, Glyma.03G023300, Glyma.13G310900, Glyma.09G022500, Glyma.10G144900, Glyma.02G171100, Glyma.01G063300, Glyma.13G046000, Glyma.06G158100, Glyma.07G211200, Glyma.01G146300, Glyma.18G288000, Glyma.13G244000, Glyma.01G024600, Glyma.03G154100, Glyma.11G002900, Glyma.12G158700, Glyma.13G302200, Glyma.12G129900,
Glyma.18G086000, Glyma.20G082900, Glyma.14G085300, Glyma.04G114000, Glyma.08G183700, Glyma.14G216800, Glyma.11G002500, Glyma.03G164600, Glyma.20G072000, Glyma.15G004100, Glyma.05G054100, Glyma.09G167600, Glyma.13G326000, Glyma.10G010900, Glyma.03G213800, Glyma.07G139600, Glyma.15G223100, Glyma.04G163000, Glyma.16G157200, Glyma.07G191200, Glyma.10G138300, Glyma.07G094400, Glyma.07G059600, Glyma.08G108500, Glyma.20G067800,
Glyma.07G178500, Glyma.07G078700, Glyma.13G257200, Glyma.07G074000, Glyma.06G280900, Glyma.09G045000, Glyma.06G147300, Glyma.04G083400, Glyma.06G018800, Glyma.02G125700, Glyma.11G064700, Glyma.12G171200, Glyma.14G089000, Glyma.14G031000, Glyma.18G244500, Glyma.03G146100, Glyma.12G008300, Glyma.13G080100, Glyma.20G102200, Glyma.02G219500, Glyma.08G285900, Glyma.01G195000, Glyma.20G003000, Glyma.07G169900, Glyma.15G101600,
Glyma.11G249200, Glyma.01G199200, Glyma.18G206400, Glyma.06G276300, Glyma.19G084300, Glyma.18G051400, Glyma.14G050500, Glyma.07G150900, Glyma.02G263700, Glyma.06G170300, Glyma.05G136100, Glyma.01G221800, Glyma.17G183600, Glyma.10G252000, Glyma.09G181800, Glyma.08G021300, Glyma.18G174300, Glyma.10G115100, Glyma.20G052500, Glyma.01G080000, Glyma.14G150800, Glyma.13G211000, Glyma.10G011500, Glyma.04G196700, Glyma.03G218000,
Glyma.19G179700, Glyma.03G152900, Glyma.18G029700, Glyma.09G170700, Glyma.11G122800, Glyma.18G203200, Glyma.16G041900, Glyma.12G157900, Glyma.11G120500, Glyma.09G199700, Glyma.16G135500, Glyma.08G234800, Glyma.04G051100, Glyma.08G199600, Glyma.10G002800, Glyma.19G095900, Glyma.14G071300, Glyma.20G124700, Glyma.09G115500, Glyma.12G004100, Glyma.11G013500, Glyma.04G197400, Glyma.07G077900, Glyma.01G001000, Glyma.11G202100,
Glyma.14G096800, Glyma.13G223600, Glyma.05G239800, Glyma.05G098000, Glyma.03G240400, Glyma.12G100800, Glyma.05G245500, Glyma.01G157400, Glyma.17G173500, Glyma.08G087900, Glyma.17G045700, Glyma.02G236900, Glyma.06G029600, Glyma.15G157400, Glyma.08G292200, Glyma.04G251900, Glyma.08G170500, Glyma.17G040100, Glyma.12G029400, Glyma.12G084300, Glyma.18G143200, Glyma.03G046900, Glyma.09G106000, Glyma.01G073100, Glyma.07G234600,
Glyma.20G034400, Glyma.02G127200, Glyma.11G164900, Glyma.17G168100, Glyma.11G022700, Glyma.13G194600, Glyma.13G003100, Glyma.04G236100, Glyma.10G014100, Glyma.13G119400, Glyma.07G121400, Glyma.16G099600, Glyma.02G007500, Glyma.09G032300, Glyma.08G016400, Glyma.06G018000, Glyma.14G043200, Glyma.16G212200, Glyma.18G280700, Glyma.16G055700, Glyma.04G022700, Glyma.07G139700, Glyma.13G069500, Glyma.13G010800, Glyma.17G239400,
Glyma.03G242800, Glyma.08G218100, Glyma.04G103700, Glyma.19G123500, Glyma.10G235100, Glyma.07G032300, Glyma.19G019100, Glyma.04G211000, Glyma.13G362500, Glyma.09G167900, Glyma.06G137500, Glyma.13G357900, Glyma.12G052500, Glyma.01G002200, Glyma.07G141800, Glyma.04G224500, Glyma.19G052000, Glyma.06G125500, Glyma.06G011700, Glyma.09G130400, Glyma.15G237500, Glyma.19G064200, Glyma.16G145200, Glyma.02G171800, Glyma.06G126200,
Glyma.19G057600, Glyma.10G072400, Glyma.04G069000, Glyma.16G016600, Glyma.17G227600, Glyma.18G135100, Glyma.01G059100, Glyma.14G199300, Glyma.18G223200, Glyma.14G021800, Glyma.16G028500, Glyma.03G030900, Glyma.06G276200, Glyma.06G321500, Glyma.15G109600, Glyma.17G169800, Glyma.14G118300, Glyma.17G200500, Glyma.20G021300, Glyma.11G117000, Glyma.10G031300, Glyma.08G248200, Glyma.18G131000, Glyma.18G063100, Glyma.08G137300,
Glyma.12G180200, Glyma.07G156000, Glyma.10G078800, Glyma.08G208600, Glyma.11G242600, Glyma.01G104000, Glyma.16G048700, Glyma.15G261000, Glyma.20G137000, Glyma.03G174000, Glyma.10G057200, Glyma.17G247700, Glyma.05G133200, Glyma.16G081200, Glyma.16G047600, Glyma.11G127800, Glyma.02G018600, Glyma.20G171600, Glyma.15G128400, Glyma.10G121600, Glyma.02G160000, Glyma.17G123800, Glyma.05G036400, Glyma.03G046300, Glyma.20G067500,
Glyma.13G281700, Glyma.20G078100, Glyma.07G255700, Glyma.05G227900, Glyma.02G191500, Glyma.18G058900, Glyma.04G224400, Glyma.13G148000, Glyma.02G197700, Glyma.17G258700, Glyma.20G132300, Glyma.13G091900, Glyma.08G068800, Glyma.02G180600, Glyma.16G042000, Glyma.18G150400, Glyma.12G124700, Glyma.12G160700, Glyma.02G022900, Glyma.17G104300, Glyma.14G145900, Glyma.10G121400, Glyma.17G248100, Glyma.16G136400, Glyma.02G164600,
Glyma.04G172800, Glyma.01G083700, Glyma.05G132800, Glyma.14G024100, Glyma.12G220000, Glyma.07G118800, Glyma.01G013000, Glyma.03G007400, Glyma.14G205700, Glyma.12G188500, Glyma.02G125800, Glyma.03G079600, Glyma.10G119200, Glyma.16G100900, Glyma.05G117100, Glyma.18G289100, Glyma.07G108800, Glyma.07G127000, Glyma.08G231200, Glyma.15G210800, Glyma.02G010500, Glyma.02G054200, Glyma.05G051800, Glyma.03G124500, Glyma.03G002500,
Glyma.20G244200, Glyma.02G019500, Glyma.08G316700, Glyma.14G002600, Glyma.10G238900, Glyma.20G101200, Glyma.04G238600, Glyma.15G015200, Glyma.06G310900, Glyma.13G181200, Glyma.17G196200, Glyma.14G183900, Glyma.17G162900, Glyma.20G159200, Glyma.10G197100, Glyma.07G082800, Glyma.16G073300, Glyma.19G116800, Glyma.19G068900, Glyma.17G258200, Glyma.10G127900, Glyma.16G054100, Glyma.10G101600, Glyma.17G031200, Glyma.19G128300,
Glyma.09G128100, Glyma.04G093500, Glyma.02G193100, Glyma.04G066400, Glyma.05G008600, Glyma.08G353400, Glyma.12G199400, Glyma.06G223000, Glyma.17G130700, Glyma.18G257200, Glyma.03G201400, Glyma.18G158100, Glyma.10G085300, Glyma.12G102800, Glyma.03G111500, Glyma.04G054400, Glyma.14G134900, Glyma.19G072400, Glyma.07G020200, Glyma.02G092200, Glyma.08G050100, Glyma.08G217800, Glyma.17G199900, Glyma.20G028600, Glyma.15G231500,
Glyma.10G128000, Glyma.04G071800, Glyma.06G244900, Glyma.05G090500, Glyma.03G030300, Glyma.15G172000, Glyma.17G103000, Glyma.01G238600, Glyma.06G202200, Glyma.05G015400, Glyma.07G112900, Glyma.06G300700, Glyma.08G336600, Glyma.07G167600, Glyma.18G143500, Glyma.19G112500, Glyma.19G074000, Glyma.14G021600, Glyma.12G099800, Glyma.07G135200, Glyma.13G025600, Glyma.10G079600, Glyma.12G153200, Glyma.02G183700, Glyma.02G267000,
Glyma.19G024800, Glyma.20G160900, Glyma.19G051400, Glyma.08G030400, Glyma.18G091500, Glyma.02G292800, Glyma.19G240300, Glyma.13G233100, Glyma.19G116400, Glyma.02G272800, Glyma.02G112100, Glyma.03G201200, Glyma.02G013900, Glyma.15G248300, Glyma.U023200, Glyma.18G096400, Glyma.12G151600, Glyma.07G210100, Glyma.08G337900, Glyma.04G110800, Glyma.15G236400, Glyma.07G158900, Glyma.07G237700, Glyma.13G176500, Glyma.15G185200,
Glyma.06G147900, Glyma.12G115100, Glyma.07G204800, Glyma.02G097000, Glyma.06G230600, Glyma.08G154000, Glyma.09G128900, Glyma.01G085500, Glyma.12G132900, Glyma.06G084800, Glyma.02G141300, Glyma.06G125200, Glyma.08G068700, Glyma.17G247800, Glyma.08G366400, Glyma.18G302200, Glyma.04G256500, Glyma.06G224800, Glyma.13G176000, Glyma.08G304600, Glyma.12G140900, Glyma.03G063700, Glyma.18G182900, Glyma.16G060200, Glyma.02G035700,
Glyma.12G124800, Glyma.20G244100, Glyma.15G079900, Glyma.13G159100, Glyma.06G207400, Glyma.07G232300, Glyma.12G180000, Glyma.08G065900, Glyma.16G093700, Glyma.03G132500, Glyma.07G181100, Glyma.10G268800, Glyma.14G067000, Glyma.06G101400, Glyma.15G128800, Glyma.10G007600, Glyma.05G130500, Glyma.18G102000, Glyma.01G082400, Glyma.08G195100, Glyma.U026100, Glyma.18G256300, Glyma.08G346700, Glyma.15G105100, Glyma.06G134000,
Glyma.13G181600, Glyma.20G072800, Glyma.06G316300, Glyma.09G077300, Glyma.02G175900, Glyma.05G096100, Glyma.07G195700, Glyma.04G198600, Glyma.U031900, Glyma.13G263300, Glyma.03G125800, Glyma.02G151000, Glyma.18G046500, Glyma.08G269800, Glyma.U011900, Glyma.19G177200, Glyma.07G200000, Glyma.16G036900, Glyma.07G164500, Glyma.03G192800, Glyma.12G118100, Glyma.20G036300, Glyma.18G090100, Glyma.18G246300, Glyma.18G037900,
Glyma.15G202200, Glyma.01G229700, Glyma.13G006800, Glyma.16G072600, Glyma.15G178200, Glyma.04G121800, Glyma.08G131200, Glyma.09G227600, Glyma.17G178500, Glyma.16G101600, Glyma.14G215500, Glyma.05G045700, Glyma.13G053300, Glyma.15G048500, Glyma.20G012200, Glyma.20G078500, Glyma.15G233100, Glyma.14G100000, Glyma.19G175000, Glyma.12G118900, Glyma.08G269000, Glyma.02G199200, Glyma.02G203000, Glyma.11G099400, Glyma.14G219100,
Glyma.09G127300, Glyma.13G302900, Glyma.02G194300, Glyma.08G034600, Glyma.17G189500, Glyma.01G096400, Glyma.18G272500, Glyma.03G096100, Glyma.04G239100, Glyma.17G183200, Glyma.10G142600, Glyma.01G096200, Glyma.05G227800, Glyma.15G060300, Glyma.17G087900, Glyma.13G029800, Glyma.09G256100, Glyma.01G117300, Glyma.14G099900, Glyma.12G153500, Glyma.11G039600, Glyma.19G219100, Glyma.01G114200, Glyma.10G109400, Glyma.04G013400,
Glyma.18G259700, Glyma.10G138000, Glyma.06G036700, Glyma.18G102600, Glyma.10G251500, Glyma.01G212600, Glyma.18G084200, Glyma.08G278000, Glyma.08G206900, Glyma.04G230200, Glyma.02G263600, Glyma.11G199400, Glyma.16G105600, Glyma.07G156500, Glyma.20G178600, Glyma.19G207600, Glyma.06G106500, Glyma.08G152100, Glyma.01G237400, Glyma.09G113400, Glyma.18G157300, Glyma.07G222900, Glyma.16G108800, Glyma.10G202600, Glyma.08G212000,
Glyma.05G068700, Glyma.14G223400, Glyma.14G059000, Glyma.15G200500, Glyma.19G070200, Glyma.14G176600, Glyma.13G075100, Glyma.06G172100, Glyma.10G259800, Glyma.11G189300, Glyma.19G210600, Glyma.12G039200, Glyma.18G183300, Glyma.16G096800, Glyma.15G126100, Glyma.17G165700, Glyma.08G146500, Glyma.15G036700, Glyma.03G175800, Glyma.06G126100, Glyma.18G151000, Glyma.11G117500, Glyma.10G230000, Glyma.20G055900, Glyma.14G075600,
Glyma.17G077500, Glyma.09G020900, Glyma.12G103700, Glyma.19G174900, Glyma.04G170700, Glyma.02G241100, Glyma.04G180600, Glyma.05G089600, Glyma.04G143800, Glyma.20G082200, Glyma.12G165900, Glyma.09G170600, Glyma.15G178300, Glyma.09G195500, Glyma.18G284900, Glyma.10G119800, Glyma.20G144300, Glyma.11G137100, Glyma.15G107600, Glyma.06G292600, Glyma.08G303900, Glyma.04G095400, Glyma.14G005100, Glyma.12G181300, Glyma.19G149200,
Glyma.08G251900, Glyma.03G150700, Glyma.03G041200, Glyma.06G223500, Glyma.11G152100, Glyma.12G086700, Glyma.09G090300, Glyma.09G004900, Glyma.03G023800, Glyma.17G040800, Glyma.02G041100, Glyma.07G166000, Glyma.15G057700, Glyma.06G235700, Glyma.13G281300, Glyma.18G226500, Glyma.07G247200, Glyma.08G347800, Glyma.09G022200, Glyma.10G018700, Glyma.11G090100, Glyma.11G112800, Glyma.15G036800, Glyma.06G250000, Glyma.03G105400,
Glyma.05G176500, Glyma.09G281300, Glyma.07G117300, Glyma.09G252900, Glyma.01G116500, Glyma.07G119600, Glyma.06G132900, Glyma.03G183300, Glyma.06G004100, Glyma.03G039100, Glyma.18G201200, Glyma.18G193200, Glyma.13G152600, Glyma.14G160500, Glyma.08G367300, Glyma.11G039800, Glyma.08G256100, Glyma.12G041300, Glyma.16G118900, Glyma.08G015300, Glyma.09G010100, Glyma.19G092800, Glyma.08G230600, Glyma.09G224900, Glyma.04G178500,
Glyma.01G010600, Glyma.14G100300, Glyma.14G106700, Glyma.07G011800, Glyma.19G052800, Glyma.11G211600, Glyma.06G183700, Glyma.09G109700, Glyma.03G174400, Glyma.02G053600, Glyma.07G200300, Glyma.12G133900, Glyma.19G261700, Glyma.02G185400, Glyma.07G200200, Glyma.07G094300, Glyma.20G110900, Glyma.05G179600, Glyma.16G133700, Glyma.10G249500, Glyma.16G214400, Glyma.03G262700, Glyma.18G197100, Glyma.03G081200

Regulon: Glyma.06G040900 targets
